Isopentenyl diphosphate biosynthesis via DXP pathway in Xanthomonas oryzae pv. oryzae PXO99A

Class: Isoprenoid biosynthesis. Proteins placed by automatic annotation (unreviewed entries).

Sub-pathway: isopentenyl diphosphate from 1-deoxy-D-xylulose 5-phosphate
Step 3 of 6: 4-(cytidine 5'-diphospho)-2-C-methyl-D-erythritol kinase (EC 2.7.1.148). Genes: ispE (PXO_04544, A0A0K0GI59)
  4-CDP-2-C-methyl-D-erythritol + ATP = 4-CDP-2-C-methyl-D-erythritol 2-phosphate + ADP + H(+) [RHEA:18437]
